A KEGG organism pathway
Organism: Escherichia albertii (Prokaryotes > Bacteria > Enterobacteria > Escherichia)
The steps and any description are KEGG's general ones. This genome's genes are matched to them by orthology.
Only part of this genome's gene assignments is listed here.

## Reaction sequence 1
(1) Nitrate => Nitrite. Nitrite + Acceptor + H2O <=> Nitrate + Reduced acceptor (R00798, EC 1.7.99.-). Catalysed by nitrate reductase / nitrite oxidoreductase, alpha subunit: narG (EAKF1_ch0215c); nitrate reductase / nitrite oxidoreductase, beta subunit: narY (EAKF1_ch0034), narH (EAKF1_ch0214c); nitrate reductase gamma subunit: narV (EAKF1_ch0036), narI (EAKF1_ch0212c); nitrate reductase (cytochrome): EAKF1_ch3782; nitrate reductase (cytochrome), electron transfer subunit: napB (EAKF1_ch3785). Alternatively: Nitrate + Hydroquinone <=> Nitrite + Quinone + H2O (R09497, EC 1.7.5.1). Catalysed by nitrate reductase / nitrite oxidoreductase, alpha subunit: narG; nitrate reductase / nitrite oxidoreductase, beta subunit: narY, narH; nitrate reductase gamma subunit: narV, narI. Alternatively: 2 Ferrocytochrome + Nitrate <=> 2 Ferricytochrome + Nitrite + H2O (R03071, EC 1.9.6.1). Catalysed by nitrate reductase (cytochrome): EAKF1_ch3782.
(2) Nitrite => Ammonia. Ammonia + 3 NAD+ + 2 H2O <=> Nitrite + 3 NADH + 3 H+ (R00787, EC 1.7.1.15). Catalysed by nitrite reductase (NADH) large subunit: nirB (EAKF1_ch2599c); nitrite reductase (NADH) small subunit: nirD (EAKF1_ch2598c). Alternatively: Ammonia + 2 H2O + 6 Ferricytochrome c <=> Nitrite + 6 Ferrocytochrome c + 6 H+ (R05712, EC 1.7.2.2). Catalysed by nitrite reductase (cytochrome c-552): nrfA (EAKF1_ch1818c).

## Further reactions
Carbamoyl phosphate => Carbamate. ATP + Carbamate <=> ADP + Carbamoyl phosphate (R01395, EC 2.7.2.2). Catalysed by carbamate kinase: EAKF1_ch1087c, EAKF1_ch3132c.
Ammonia => L-Glutamine. ATP + L-Glutamate + Ammonia <=> ADP + Orthophosphate + L-Glutamine (R00253, EC 6.3.1.2). Catalysed by glutamine synthetase: glnA (EAKF1_ch2076).
L-Glutamate <=> Ammonia. L-Glutamate + NADP+ + H2O <=> 2-Oxoglutarate + Ammonia + NADPH + H+ (R00248, EC 1.4.1.13, 1.4.1.4). Catalysed by glutamate dehydrogenase (NADP+): gdhA (EAKF1_ch4284c); glutamate synthase (NADPH) large chain: gltB (EAKF1_ch2727c); glutamate synthase (NADPH) small chain: gltD (EAKF1_ch2726c).
L-Glutamine => L-Glutamate. 2 L-Glutamate + NADP+ <=> L-Glutamine + 2-Oxoglutarate + NADPH + H+ (R00114, EC 1.4.1.13). Catalysed by glutamate synthase (NADPH) large chain: gltB; glutamate synthase (NADPH) small chain: gltD.
CO2 => HCO3-. HCO3- + H+ <=> CO2 + H2O (R10092, EC 4.2.1.1). Catalysed by carbonic anhydrase: can (EAKF1_ch1291).
Hydroxylamine => Ammonia. Ammonia + NAD+ + H2O <=> Hydroxylamine + NADH + H+ (R00143, EC 1.7.99.1). Catalysed by hydroxylamine reductase: hcp (EAKF1_ch0600).

## Other genes on the map
narU (EAKF1_ch0031): MFS transporter, NNP family, nitrate/nitrite transporter [K02575]
narK (EAKF1_ch0216c): MFS transporter, NNP family, nitrate/nitrite transporter [K02575]

This pathway is Nitrogen metabolism - Escherichia albertii.
KEGG pathway eal00910
Class: Metabolism > Energy metabolism

The biological process of the nitrogen cycle is a complex interplay among different microorganisms catalyzing different reactions, where nitrogen is found in various oxidation states ranging from +5 in nitrate to -3 in ammonia. The core nitrogen cycle involves four reduction pathways and two oxidation pathways. Nitrogen fixation is the process of reducing atmospheric molecular nitrogen to ammonia, a biologically useful reduced form incorporated into amino acids and other vital compounds. The ability of fixing atmospheric nitrogen by the nitrogenase enzyme complex is present in restricted prokaryotes (diazotrophs). The other reduction pathways are assimilatory nitrate reduction and dissimilatory nitrate reduction both for conversion to ammonia, and denitrification. Denitrification is a respiration in which nitrate or nitrite is reduced as a terminal electron acceptor under low oxygen or anoxic conditions, producing gaseous nitrogen compounds (N2, NO and N2O) to the atmosphere. The two oxidation pathways are nitrification and anaerobic ammonium oxidation (anammox). Nitrification is the oxidation of ammonia (NH3) with oxygen into nitrite followed by the oxidation of nitrite into nitrate. The first step is performed by ammonia-oxidizing microorganisms (e.g., Nitrosomonas and Nitrosococcus) and the second step by nitrite-oxidizing microorganisms (e.g., Nitrobacter). Anammox is a biochemical process of oxidizing ammonium (NH4+) into dinitrogen gas (N2) using nitrite as an electron acceptor. It occurs in the anammoxosome, a membrane bound compartment inside the cytoplasm, of anammox bacteria (e.g., Planctomycetes).

## Modules complete in this genome
Dissimilatory nitrate reduction, nitrate => ammonia (M00530)
